AGORA2 Fusobacterium nucleatum subsp animalis ATCC 51191: Glutamate metabolism
Organism: Fusobacterium nucleatum subsp animalis ATCC 51191
7 reactions and 10 genes.

1. glutamate racemase (GLUR), EC 5.1.1.3
   D-Glutamate <-> L-glutamate  (cytosol)
   Genes: Fusobacterium_nucleatum_subsp_animalis_ATCC_51191.fna.RAST.CDS.2140 or Fusobacterium_nucleatum_subsp_animalis_ATCC_51191.fna.RAST.CDS.2438 or Fusobacterium_nucleatum_subsp_animalis_ATCC_51191.fna.RAST.CDS.2350 or Fusobacterium_nucleatum_subsp_animalis_ATCC_51191.fna.RAST.CDS.2531

2. 4-aminobutyrate transaminase (ABTAr), EC 2.6.1.19
   4-Aminobutanoate + 2-Oxoglutarate <-> L-glutamate + Succinic semialdehyde  (cytosol)

3. Glutamine Synthetase (GLNS), EC 6.3.1.2
   ATP + L-glutamate + Ammonium -> ADP + L-glutamine + H+ + phosphate  (cytosol)
   Genes: Fusobacterium_nucleatum_subsp_animalis_ATCC_51191.fna.RAST.CDS.2178 or Fusobacterium_nucleatum_subsp_animalis_ATCC_51191.fna.RAST.CDS.2179

4. glutaminase (GLUN), EC 1.4.1.13, 1.4.7.1, 3.5.1.2, 3.5.1.38, 4.3.3.6, 6.3.4.2, 6.3.5.2, 6.3.5.4, 6.3.5.5
   L-glutamine + H2O -> L-glutamate + Ammonium  (cytosol)
   Genes: Fusobacterium_nucleatum_subsp_animalis_ATCC_51191.fna.RAST.CDS.2677

5. Glutamate Decarboxylase (GLUDC), EC 4.1.1.15
   L-glutamate + H+ -> 4-Aminobutanoate + CO2  (cytosol)
   Genes: Fusobacterium_nucleatum_subsp_animalis_ATCC_51191.fna.RAST.CDS.403

6. glutamate dehydrogenase (NAD) (GLUDxi), EC 1.4.1.4
   L-glutamate + H2O + NAD+ -> 2-Oxoglutarate + H+ + NADH + Ammonium  (cytosol)
   Genes: Fusobacterium_nucleatum_subsp_animalis_ATCC_51191.fna.RAST.CDS.2367

7. L-Glutamate:NADP+ oxidoreductase (transaminating) (GLUOX), EC 1.4.1.13
   2 L-glutamate + NADP+ <-> 2-Oxoglutarate + L-glutamine + H+ + NADPH  (cytosol)
   Genes: unknown gene and Fusobacterium_nucleatum_subsp_animalis_ATCC_51191.fna.RAST.CDS.1483